Organism: Isoptericola sediminis. Proteins placed by automatic annotation (unreviewed entries).

Sub-pathway: CDP-diacylglycerol from sn-glycerol 3-phosphate
Step 3 of 3: phosphatidate cytidylyltransferase (EC 2.7.7.41). Genes: HLI28_04340 (A0A849KDW7)
  a 1,2-diacyl-sn-glycero-3-phosphate + CTP + H(+) = a CDP-1,2-diacyl-sn-glycerol + diphosphate [RHEA:16229]

Pathway: CDP-diacylglycerol biosynthesis (phospholipid metabolism) in Isoptericola sediminis.
